Ligand: SFTPA1
Organism: Ovis aries
Protein name: Pulmonary surfactant-associated protein A

Receptors in cell-cell communication lists:
CKAP4: listed by ConnectomeDB2025; inferred from the human pair; PMID 16556726
ENSOARG00020007460: listed by ConnectomeDB2025; inferred from the human pair; PMID 14531999
LRP1: listed by ConnectomeDB2025; inferred from the human pair; PMID 14531999
LY96: listed by ConnectomeDB2025; inferred from the human pair; PMID 16754682
TLR2 (Toll-like receptor 2): listed by ConnectomeDB2025; inferred from the human pair; PMID 11724772
TLR4: listed by ConnectomeDB2025; inferred from the human pair; PMID 16754682